Chromatin organisation > post-translational histone modification > histone deacetylation > HD1 histone deacetylase family > class-I histone deacetylase activities > SNL-HDA19 histone deacetylase complex
Phyllostachys edulis, MapMan bin assignment (PLAZA 5.0)

Identifier: 12.3.2.1.1.2
Parent bin: Chromatin organisation > post-translational histone modification > histone deacetylation > HD1 histone deacetylase family > class-I histone deacetylase activities
Child terms with annotated genes: Chromatin organisation > post-translational histone modification > histone deacetylation > HD1 histone deacetylase family > class-I histone deacetylase activities > SNL-HDA19 histone deacetylase complex > deacetylase component HDA19 (5); Chromatin organisation > post-translational histone modification > histone deacetylation > HD1 histone deacetylase family > class-I histone deacetylase activities > SNL-HDA19 histone deacetylase complex > key scaffold component SNL (7); Chromatin organisation > post-translational histone modification > histone deacetylation > HD1 histone deacetylase family > class-I histone deacetylase activities > SNL-HDA19 histone deacetylase complex > associated component SAP18 (5); Chromatin organisation > post-translational histone modification > histone deacetylation > HD1 histone deacetylase family > class-I histone deacetylase activities > SNL-HDA19 histone deacetylase complex > associated component SAP30 (4); Chromatin organisation > post-translational histone modification > histone deacetylation > HD1 histone deacetylase family > class-I histone deacetylase activities > SNL-HDA19 histone deacetylase complex > associated component HDC1/Rxt3 (2)

Chromatin organisation > post-translational histone modification > histone deacetylation > HD1 histone deacetylase family > class-I histone deacetylase activities > SNL-HDA19 histone deacetylase complex > deacetylase component HDA19 (5):
PH02Gene32658 PH02Gene41858 PH02Gene24923 PH02Gene46167 PH02Gene38628

Chromatin organisation > post-translational histone modification > histone deacetylation > HD1 histone deacetylase family > class-I histone deacetylase activities > SNL-HDA19 histone deacetylase complex > key scaffold component SNL (7):
PH02Gene34836 PH02Gene49671 PH02Gene46970 PH02Gene34835 PH02Gene13290 PH02Gene19656 PH02Gene24426

Chromatin organisation > post-translational histone modification > histone deacetylation > HD1 histone deacetylase family > class-I histone deacetylase activities > SNL-HDA19 histone deacetylase complex > associated component SAP18 (5):
PH02Gene39485, PH02Gene31254, PH02Gene09421, PH02Gene05611, PH02Gene40244

Chromatin organisation > post-translational histone modification > histone deacetylation > HD1 histone deacetylase family > class-I histone deacetylase activities > SNL-HDA19 histone deacetylase complex > associated component SAP30 (4):
- PH02Gene08426
- PH02Gene26938
- PH02Gene32909
- PH02Gene37374

Chromatin organisation > post-translational histone modification > histone deacetylation > HD1 histone deacetylase family > class-I histone deacetylase activities > SNL-HDA19 histone deacetylase complex > associated component HDC1/Rxt3 (2):
- PH02Gene35150
- PH02Gene43067
